Pathway: Terpenoid backbone biosynthesis - Georgenia sp. TF02-10
KEGG pathway gew00900
Organism: Georgenia sp. TF02-10 (Prokaryotes > Bacteria > Actinomycetota > Georgenia)
Projected from a reference pathway through KEGG orthologs, so not all of it need apply to this organism.
Only part of this genome's gene assignments is listed here.
Class: Metabolism > Metabolism of terpenoids and polyketides

Terpenoids, also known as isoprenoids, are a large class of natural products consisting of isoprene (C5) units. There are two biosynthetic pathways, the mevalonate pathway and the non-mevalonate pathway or the MEP/DOXP pathway, for the terpenoid building blocks: isopentenyl diphosphate (IPP) and dimethylallyl diphosphate (DMAPP). The action of prenyltransferases then generates higher-order building blocks: geranyl diphosphate (GPP), farsenyl diphosphate (FPP), and geranylgeranyl diphosphate (GGPP), which are the precursors of monoterpenoids (C10), sesquiterpenoids (C15), and diterpenoids (C20), respectively. Condensation of these building blocks gives rise to the precursors of sterols (C30) and carotenoids (C40). The MEP/DOXP pathway is absent in higher animals and fungi, but in green plants the MEP/DOXP and mevalonate pathways co-exist in separate cellular compartments. The MEP/DOXP pathway, operating in the plastids, is responsible for the formation of essential oil monoterpenes and linalyl acetate, some sesquiterpenes, diterpenes, and carotenoids and phytol. The mevalonate pathway, operating in the cytosol, gives rise to triterpenes, sterols, and most sesquiterpenes.

## C5 isoprenoid biosynthesis, non-mevalonate pathway (module M00096, complete in this genome)
1) D-Glyceraldehyde 3-phosphate + Pyruvate <=> 1-Deoxy-D-xylulose 5-phosphate. Pyruvate + D-Glyceraldehyde 3-phosphate <=> 1-Deoxy-D-xylulose 5-phosphate + CO2 (R05636, EC 2.2.1.7). Catalysed by 1-deoxy-D-xylulose-5-phosphate synthase: dxs (MF406_10150).
2) 1-Deoxy-D-xylulose 5-phosphate => 2-C-Methyl-D-erythritol 4-phosphate. 2-C-Methyl-D-erythritol 4-phosphate + NADP+ <=> 1-Deoxy-D-xylulose 5-phosphate + NADPH + H+ (R05688, EC 1.1.1.267). Catalysed by 1-deoxy-D-xylulose-5-phosphate reductoisomerase: dxr (MF406_06685).
3) 2-C-Methyl-D-erythritol 4-phosphate => 4-(Cytidine 5'-diphospho)-2-C-methyl-D-erythritol. 2-C-Methyl-D-erythritol 4-phosphate + CTP <=> 4-(Cytidine 5'-diphospho)-2-C-methyl-D-erythritol + Diphosphate (R05633, EC 2.7.7.60). Catalysed by 2-C-methyl-D-erythritol 4-phosphate cytidylyltransferase: ispD (MF406_03075).
4) 4-(Cytidine 5'-diphospho)-2-C-methyl-D-erythritol => 2-Phospho-4-(cytidine 5'-diphospho)-2-C-methyl-D-erythritol. Reaction R05634.
5) 2-Phospho-4-(cytidine 5'-diphospho)-2-C-methyl-D-erythritol => 2-C-Methyl-D-erythritol 2,4-cyclodiphosphate. 2-Phospho-4-(cytidine 5'-diphospho)-2-C-methyl-D-erythritol <=> 2-C-Methyl-D-erythritol 2,4-cyclodiphosphate + CMP (R05637, EC 4.6.1.12). Catalysed by 2-C-methyl-D-erythritol 2,4-cyclodiphosphate synthase: ispF (MF406_03090).
6) 2-C-Methyl-D-erythritol 2,4-cyclodiphosphate => 1-Hydroxy-2-methyl-2-butenyl 4-diphosphate. 2-C-Methyl-D-erythritol 2,4-cyclodiphosphate + 2 Reduced ferredoxin <=> 1-Hydroxy-2-methyl-2-butenyl 4-diphosphate + H2O + 2 Oxidized ferredoxin (R08689, EC 1.17.7.1). Catalysed by (E)-4-hydroxy-3-methylbut-2-enyl-diphosphate synthase: ispG (MF406_06700). Alternatively: 1-Hydroxy-2-methyl-2-butenyl 4-diphosphate + H2O + Oxidized flavodoxin <=> 2-C-Methyl-D-erythritol 2,4-cyclodiphosphate + Reduced flavodoxin (R10859, EC 1.17.7.3). Catalysed by (E)-4-hydroxy-3-methylbut-2-enyl-diphosphate synthase: ispG.
7) 1-Hydroxy-2-methyl-2-butenyl 4-diphosphate => Isopentenyl diphosphate. Reaction R05884.
8) Isopentenyl diphosphate <=> Dimethylallyl diphosphate (R01123, EC 5.3.3.2). Catalysed by isopentenyl-diphosphate Delta-isomerase: idi (MF406_00615).

## C10-C20 isoprenoid biosynthesis, bacteria (module M00364, complete in this genome)
1) Dimethylallyl diphosphate + Isopentenyl diphosphate => Geranyl diphosphate. Dimethylallyl diphosphate + Isopentenyl diphosphate <=> Diphosphate + Geranyl diphosphate (R01658, EC 2.5.1.1). Catalysed by geranylgeranyl diphosphate synthase, type II: MF406_00610.
2) Geranyl diphosphate + Isopentenyl diphosphate => trans,trans-Farnesyl diphosphate. Geranyl diphosphate + Isopentenyl diphosphate <=> Diphosphate + trans,trans-Farnesyl diphosphate (R02003, EC 2.5.1.10). Catalysed by geranylgeranyl diphosphate synthase, type II: MF406_00610.
3) trans,trans-Farnesyl diphosphate + Isopentenyl diphosphate => Geranylgeranyl diphosphate. trans,trans-Farnesyl diphosphate + Isopentenyl diphosphate <=> Diphosphate + Geranylgeranyl diphosphate (R02061, EC 2.5.1.29). Catalysed by geranylgeranyl diphosphate synthase, type II: MF406_00610.

## Further reactions
  Acetyl-CoA <=> Acetoacetyl-CoA. 2 Acetyl-CoA <=> CoA + Acetoacetyl-CoA (R00238, EC 2.3.1.9). Catalysed by acetyl-CoA C-acetyltransferase: MF406_17125.

## Modules complete in this genome
  C10-C20 isoprenoid biosynthesis, bacteria (M00364)
  C5 isoprenoid biosynthesis, non-mevalonate pathway (M00096)
